Organism: Duganella sacchari. Proteins placed by automatic annotation (unreviewed entries).

Member: aldose 1-epimerase (EC 5.1.3.3). Genes: SAMN05192549_11432 (A0A1M7R896)
  alpha-D-glucose = beta-D-glucose [RHEA:10264]

Pathway: hexose metabolism (carbohydrate metabolism) in Duganella sacchari.
